Haecon_GEMv03 (haecon-GEM): Keratan sulfate biosynthesis
Organism: Haemonchus contortus
38 reactions and 4 genes.

1. MAR07336
   keratan sulfate I biosynthesis, precursor 1 + UDP-N-acetylglucosamine -> H+ + keratan sulfate I biosynthesis, precursor 2 + UDP  (Golgi apparatus)
   Genes: V3C99_006128 or V3C99_010049

2. MAR07337
   keratan sulfate I biosynthesis, precursor 2 + UDP-galactose -> H+ + keratan sulfate I biosynthesis, precursor 3 + UDP  (Golgi apparatus)
   Genes: V3C99_016014 or V3C99_016015

3. MAR07338
   keratan sulfate I biosynthesis, precursor 3 + UDP-N-acetylglucosamine -> H+ + keratan sulfate I biosynthesis, precursor 4 + UDP  (Golgi apparatus)
   Genes: V3C99_006128 or V3C99_010049

4. MAR07340
   keratan sulfate I biosynthesis, precursor 5 + UDP-galactose -> H+ + keratan sulfate I biosynthesis, precursor 6 + UDP  (Golgi apparatus)
   Genes: V3C99_016014 or V3C99_016015

5. MAR07341
   keratan sulfate I biosynthesis, precursor 6 + UDP-N-acetylglucosamine -> H+ + keratan sulfate I biosynthesis, precursor 7 + UDP  (Golgi apparatus)
   Genes: V3C99_006128 or V3C99_010049

6. MAR07343
   keratan sulfate I biosynthesis, precursor 8 + UDP-galactose -> H+ + keratan sulfate I biosynthesis, precursor 9 + UDP  (Golgi apparatus)
   Genes: V3C99_016014 or V3C99_016015

7. MAR07344
   keratan sulfate I biosynthesis, precursor 9 + UDP-N-acetylglucosamine -> H+ + keratan sulfate I biosynthesis, precursor 10 + UDP  (Golgi apparatus)
   Genes: V3C99_006128 or V3C99_010049

8. MAR07346
   keratan sulfate I biosynthesis, precursor 11 + UDP-galactose -> H+ + keratan sulfate I biosynthesis, precursor 12 + UDP  (Golgi apparatus)
   Genes: V3C99_016014 or V3C99_016015

9. MAR07347
   keratan sulfate I biosynthesis, precursor 12 + UDP-N-acetylglucosamine -> H+ + keratan sulfate I biosynthesis, precursor 13 + UDP  (Golgi apparatus)
   Genes: V3C99_006128 or V3C99_010049

10. MAR07349
   keratan sulfate I biosynthesis, precursor 14 + UDP-galactose -> H+ + keratan sulfate I biosynthesis, precursor 15 + UDP  (Golgi apparatus)
   Genes: V3C99_016014 or V3C99_016015

11. MAR07350
   keratan sulfate I biosynthesis, precursor 15 + UDP-N-acetylglucosamine -> H+ + keratan sulfate I biosynthesis, precursor 16 + UDP  (Golgi apparatus)
   Genes: V3C99_006128 or V3C99_010049

12. MAR07352
   keratan sulfate I biosynthesis, precursor 17 + UDP-galactose -> H+ + keratan sulfate I biosynthesis, precursor 18 + UDP  (Golgi apparatus)
   Genes: V3C99_016014 or V3C99_016015

13. MAR07353
   keratan sulfate I biosynthesis, precursor 18 + UDP-N-acetylglucosamine -> H+ + keratan sulfate I biosynthesis, precursor 19 + UDP  (Golgi apparatus)
   Genes: V3C99_006128 or V3C99_010049

14. MAR07355
   keratan sulfate I biosynthesis, precursor 20 + UDP-galactose -> H+ + keratan sulfate I biosynthesis, precursor 21 + UDP  (Golgi apparatus)
   Genes: V3C99_016014 or V3C99_016015

15. MAR07356
   keratan sulfate I biosynthesis, precursor 21 + UDP-N-acetylglucosamine -> H+ + keratan sulfate I biosynthesis, precursor 22 + UDP  (Golgi apparatus)
   Genes: V3C99_006128 or V3C99_010049

16. MAR07358
   keratan sulfate I biosynthesis, precursor 23 + UDP-galactose -> H+ + keratan sulfate I biosynthesis, precursor 24 + UDP  (Golgi apparatus)
   Genes: V3C99_016014 or V3C99_016015

17. MAR07359
   keratan sulfate I biosynthesis, precursor 24 + UDP-N-acetylglucosamine -> H+ + keratan sulfate I biosynthesis, precursor 25 + UDP  (Golgi apparatus)
   Genes: V3C99_006128 or V3C99_010049

18. MAR07361
   keratan sulfate I biosynthesis, precursor 26 + UDP-galactose -> H+ + keratan sulfate I biosynthesis, precursor 27 + UDP  (Golgi apparatus)
   Genes: V3C99_016014 or V3C99_016015

19. MAR07362
   keratan sulfate I biosynthesis, precursor 27 + UDP-N-acetylglucosamine -> H+ + keratan sulfate I biosynthesis, precursor 28 + UDP  (Golgi apparatus)
   Genes: V3C99_006128 or V3C99_010049

20. MAR07364
   keratan sulfate I biosynthesis, precursor 29 + UDP-galactose -> H+ + keratan sulfate I biosynthesis, precursor 30 + UDP  (Golgi apparatus)
   Genes: V3C99_016014 or V3C99_016015

21. MAR07365
   keratan sulfate I biosynthesis, precursor 30 + UDP-N-acetylglucosamine -> H+ + keratan sulfate I biosynthesis, precursor 31 + UDP  (Golgi apparatus)
   Genes: V3C99_006128 or V3C99_010049

22. MAR07367
   keratan sulfate I biosynthesis, precursor 32 + UDP-galactose -> H+ + keratan sulfate I biosynthesis, precursor 33 + UDP  (Golgi apparatus)
   Genes: V3C99_016014 or V3C99_016015

23. MAR07368
   keratan sulfate I biosynthesis, precursor 33 + UDP-N-acetylglucosamine -> H+ + keratan sulfate I biosynthesis, precursor 34 + UDP  (Golgi apparatus)
   Genes: V3C99_006128 or V3C99_010049

24. MAR07370
   keratan sulfate I biosynthesis, precursor 35 + UDP-galactose -> H+ + keratan sulfate I biosynthesis, precursor 36 + UDP  (Golgi apparatus)
   Genes: V3C99_016014 or V3C99_016015

25. MAR07443
   keratan sulfate II biosynthesis, precursor 1 + UDP-galactose -> H+ + keratan sulfate II biosynthesis, precursor 2 + UDP  (Golgi apparatus)
   Genes: V3C99_016014 or V3C99_016015

26. MAR07444
   keratan sulfate II biosynthesis, precursor 2 + UDP-N-acetylglucosamine -> H+ + keratan sulfate II biosynthesis, precursor 3 + UDP  (Golgi apparatus)
   Genes: V3C99_006128 or V3C99_010049

27. MAR07445
   keratan sulfate II biosynthesis, precursor 3 + UDP-galactose -> H+ + keratan sulfate II biosynthesis, precursor 4 + UDP  (Golgi apparatus)
   Genes: V3C99_016014 or V3C99_016015

28. MAR07446
   keratan sulfate II biosynthesis, precursor 4 + UDP-N-acetylglucosamine -> H+ + keratan sulfate II biosynthesis, precursor 5 + UDP  (Golgi apparatus)
   Genes: V3C99_006128 or V3C99_010049

29. MAR07448
   keratan sulfate II biosynthesis, precursor 6 + UDP-galactose -> H+ + keratan sulfate II biosynthesis, precursor 7 + UDP  (Golgi apparatus)
   Genes: V3C99_016014 or V3C99_016015

30. MAR07449
   keratan sulfate II biosynthesis, precursor 7 + UDP-N-acetylglucosamine -> H+ + keratan sulfate II biosynthesis, precursor 8 + UDP  (Golgi apparatus)
   Genes: V3C99_006128 or V3C99_010049

31. MAR07451
   keratan sulfate II biosynthesis, precursor 9 + UDP-galactose -> H+ + keratan sulfate II biosynthesis, precursor 10 + UDP  (Golgi apparatus)
   Genes: V3C99_016014 or V3C99_016015

32. MAR07471
   core 4 + 2 UDP-galactose -> 2 H+ + keratan sulfate II (core 4-linked), biosynthesis, precursor 1 + 2 UDP  (Golgi apparatus)
   Genes: V3C99_016014 or V3C99_016015

33. MAR07473
   keratan sulfate II (core 4-linked), biosynthesis, precursor 2 + UDP-N-acetylglucosamine -> H+ + keratan sulfate II (core 4-linked), biosynthesis, precursor 3 + UDP  (Golgi apparatus)
   Genes: V3C99_006128 or V3C99_010049

34. MAR07474
   keratan sulfate II (core 4-linked), biosynthesis, precursor 3 + UDP-galactose -> H+ + keratan sulfate II (core 4-linked), biosynthesis, precursor 4 + UDP  (Golgi apparatus)
   Genes: V3C99_016014 or V3C99_016015

35. MAR07475
   keratan sulfate II (core 4-linked), biosynthesis, precursor 4 + UDP-N-acetylglucosamine -> H+ + keratan sulfate II (core 4-linked), biosynthesis, precursor 5 + UDP  (Golgi apparatus)
   Genes: V3C99_006128 or V3C99_010049

36. MAR07477
   keratan sulfate II (core 4-linked), biosynthesis, precursor 6 + UDP-galactose -> H+ + keratan sulfate II (core 4-linked), biosynthesis, precursor 7 + UDP  (Golgi apparatus)
   Genes: V3C99_016014 or V3C99_016015

37. MAR07478
   keratan sulfate II (core 4-linked), biosynthesis, precursor 7 + UDP-N-acetylglucosamine -> H+ + keratan sulfate II (core 4-linked), biosynthesis, precursor 8 + UDP  (Golgi apparatus)
   Genes: V3C99_006128 or V3C99_010049

38. MAR07480
   keratan sulfate II (core 4-linked), biosynthesis, precursor 9 + UDP-galactose -> H+ + keratan sulfate II (core 4-linked), biosynthesis, precursor 10 + UDP  (Golgi apparatus)
   Genes: V3C99_016014 or V3C99_016015

Genes: V3C99_006128, V3C99_010049, V3C99_016014, V3C99_016015